L-tryptophan biosynthesis in Reyranella soli

Class: Amino-acid biosynthesis. Proteins placed by automatic annotation (unreviewed entries).

Sub-pathway: L-tryptophan from chorismate
Step 1 of 5: anthranilate synthase (EC 4.1.3.27). Genes: trpE (RSO01_07510, A0A512N3N6)
  chorismate + L-glutamine = anthranilate + pyruvate + L-glutamate + H(+) [RHEA:21732]
Step 2 of 5: anthranilate phosphoribosyltransferase (EC 2.4.2.18). Genes: trpD (RSO01_20500, A0A512N7C3)
  N-(5-phospho-beta-D-ribosyl)anthranilate + diphosphate = 5-phospho-alpha-D-ribose 1-diphosphate + anthranilate [RHEA:11768]
Step 3 of 5: phosphoribosylanthranilate isomerase (EC 5.3.1.24). Genes: trpF (RSO01_71880, A0A512NM63)
  N-(5-phospho-beta-D-ribosyl)anthranilate = 1-(2-carboxyphenylamino)-1-deoxy-D-ribulose 5-phosphate [RHEA:21540]
Step 4 of 5: indole-3-glycerol-phosphate synthase (EC 4.1.1.48). Genes: trpC (RSO01_20490, A0A512N7K8)
  1-(2-carboxyphenylamino)-1-deoxy-D-ribulose 5-phosphate + H(+) = (1S,2R)-1-C-(indol-3-yl)glycerol 3-phosphate + CO2 + H2O [RHEA:23476]
Step 5 of 5: tryptophan synthase (EC 4.2.1.20). Genes: trpA (RSO01_71840, A0A512NM37), trpB (RSO01_71860, A0A512NM45)
  (1S,2R)-1-C-(indol-3-yl)glycerol 3-phosphate + L-serine = D-glyceraldehyde 3-phosphate + L-tryptophan + H2O [RHEA:10532]
